Oxidoreductases: acting on single donors with incorporation of molecular oxygen (oxygenases). The oxygen incorporated need not be derived from O2 (EC 1.13) in the metabolic network rhea_SCLS1 of Sclerotinia sclerotiorum (strain ATCC 18683 / 1980 / Ss-1) (White mold) (Whetzelinia sclerotiorum)

- acireductone dioxygenase (Ni(2+)-requiring): 1,2-dihydroxy-5-(methylsulfanyl)pent-1-en-3-one + O2 <=> 2 H(+) + formate + CO + 3-(methylsulfanyl)propanoate [generic compartment 1]. Genes: SS1G_00301. EC 1.13.11.53
- acireductone dioxygenase (Fe(2+)-requiring): 1,2-dihydroxy-5-(methylsulfanyl)pent-1-en-3-one + O2 <=> 2 H(+) + 4-methylsulfanyl-2-oxobutanoate + formate [generic compartment 1]. Genes: SS1G_00301. EC 1.13.11.54
